Purine synthesis in Papillibacter cinnamivorans DSM 12816
Subsystem of AGORA2 Papillibacter cinnamivorans DSM 12816, a genome-scale metabolic model of Papillibacter cinnamivorans DSM 12816, version 2.01. It holds 11 reactions and 9 genes.
Reactions are grouped by the subsystem they have in other AGORA2 strains.

- N6-(1,2-Dicarboxyethyl)-AMP ⇌ AMP + Fumarate in the cytoplasm. adenylsuccinate lyase (EC 4.3.2.2), encoded by B9A13_RS04665. Rhea 16856; KEGG R01083; MetaNetX MNXR95493.
- (S)-2-[5-Amino-1-(5-phospho-D-ribosyl)imidazole-4-carboxamido]succinate ⇌ 5-Amino-1-(5-Phospho-D-ribosyl)imidazole-4-carboxamide + Fumarate in the cytoplasm. adenylosuccinate lyase (EC 4.3.2.2), encoded by B9A13_RS04665. MetaNetX MNXR95494.
- 10-Formyltetrahydrofolate + 5-Amino-1-(5-Phospho-D-ribosyl)imidazole-4-carboxamide ⇌ 5-Formamido-1-(5-phospho-D-ribosyl)imidazole-4-carboxamide + 5,6,7,8-Tetrahydrofolate in the cytoplasm. Phosphoribosylaminoimidazolecarboxamide Formyltransferase (EC 2.1.2.3), encoded by B9A13_RS02740 and B9A13_RS02740. Rhea 22195; KEGG R04560; MetaNetX MNXR95639.
- H2O + IMP ⇌ 5-Formamido-1-(5-phospho-D-ribosyl)imidazole-4-carboxamide in the cytoplasm. IMP Cyclohydrolase (EC 2.1.2.3, 3.5.4.10), encoded by B9A13_RS02740 and B9A13_RS02740. Rhea 18448; KEGG R01127; MetaNetX MNXR100783.
- L-glutamine + H2O + 5-Phospho-alpha-D-ribose 1-diphosphate → L-glutamate + Diphosphate + 5-Phospho-beta-D-ribosylamine in the cytoplasm. Glutamine Phosphoribosyldiphosphate Amidotransferase (EC 2.4.2.14), encoded by B9A13_RS13095. Rhea 14908; KEGG R01072; MetaNetX MNXR100287.
- ATP + Glycine + 5-Phospho-beta-D-ribosylamine → ADP + N1-(5-Phospho-D-ribosyl)glycinamide + H+ + phosphate in the cytoplasm. phosphoribosylglycinamide synthetase (EC 6.3.4.13), encoded by B9A13_RS02745. MetaNetX MNXR69784.
- 10-Formyltetrahydrofolate + N1-(5-Phospho-D-ribosyl)glycinamide → N2-Formyl-N1-(5-phospho-D-ribosyl)glycinamide + H+ + 5,6,7,8-Tetrahydrofolate in the cytoplasm. phosphoribosylglycinamide formyltransferase, irreversible (EC 2.1.2.2), encoded by B9A13_RS02735. MetaNetX MNXR2551.
- ATP + N2-Formyl-N1-(5-phospho-D-ribosyl)glycinamide + L-glutamine + H2O → ADP + 2-(Formamido)-N1-(5-phospho-D-ribosyl)acetamidine + L-glutamate + H+ + phosphate in the cytoplasm. Phosphoribosylformylglycinamidine Synthase (EC 6.3.5.3), encoded by unknown gene and B9A13_RS13060 and B9A13_RS13060. MetaNetX MNXR103165.
- ATP + 2-(Formamido)-N1-(5-phospho-D-ribosyl)acetamidine → ADP + 5-amino-1-(5-phospho-D-ribosyl)imidazole + 2 H+ + phosphate in the cytoplasm. phosphoribosylaminoimidazole synthase (EC 6.3.3.1), encoded by B9A13_RS02730. MetaNetX MNXR103157.
- 5-amino-1-(5-phospho-D-ribosyl)imidazole + ATP + Bicarbonate → 5-amino-1-(5-phospho-D-ribosyl)imidazole-4-carboxylate + ADP + H+ + phosphate in the cytoplasm. Phosphoribosylaminoimidazole carboxylase (EC 4.1.1.21), encoded by B9A13_RS02720 and unknown gene. MetaNetX MNXR79878.
- 5-amino-1-(5-phospho-D-ribosyl)imidazole-4-carboxylate + L-aspartate + ATP → (S)-2-[5-Amino-1-(5-phospho-D-ribosyl)imidazole-4-carboxamido]succinate + ADP + H+ + phosphate in the cytoplasm. phosphoribosylaminoimidazolesuccinocarboxamide synthase (EC 6.3.2.6), encoded by B9A13_RS02725. MetaNetX MNXR103158.

Genes: B9A13_RS04665, B9A13_RS02740, B9A13_RS02720, B9A13_RS02735, B9A13_RS13095, B9A13_RS02745, B9A13_RS02730, B9A13_RS02725, B9A13_RS13060